Streptomycin biosynthesis - Methylophilus medardicus
KEGG pathway mmec00521
Organism: Methylophilus medardicus (Prokaryotes > Bacteria > Betaproteobacteria > Methylophilus)
Derived from the reference map by orthology, which does not show that the pathway is active here.
Only part of this genome's gene assignments is listed here.
Class: Metabolism > Biosynthesis of other secondary metabolites

dTDP-L-Rha biosynthesis, Glc-1P => dTDP-L-Rha (module M00793, complete in this genome)
Step 1: D-Glucose 1-phosphate => dTDP-glucose. dTTP + D-Glucose 1-phosphate <=> Diphosphate + dTDP-glucose (R02328, EC 2.7.7.24). Catalysed by glucose-1-phosphate thymidylyltransferase: rfbA (FIU01_06045).
Step 2: dTDP-glucose => dTDP-4-oxo-6-deoxy-D-glucose. dTDP-glucose <=> dTDP-4-oxo-6-deoxy-D-glucose + H2O (R06513, EC 4.2.1.46). Catalysed by dTDP-glucose 4,6-dehydratase: rfbB (FIU01_06040).
Step 3: dTDP-4-oxo-6-deoxy-D-glucose <=> dTDP-4-dehydro-beta-L-rhamnose (R06514, EC 5.1.3.13). Catalysed by dTDP-4-dehydrorhamnose 3,5-epimerase: rfbC (FIU01_06050).
Step 4: dTDP-4-dehydro-beta-L-rhamnose => dTDP-L-rhamnose. dTDP-L-rhamnose + NADP+ <=> dTDP-4-dehydro-beta-L-rhamnose + NADPH + H+ (R02777, EC 1.1.1.133). Catalysed by dTDP-4-dehydrorhamnose reductase: rfbD (FIU01_06055).

Further reactions
- D-Glucose => D-Glucose 6-phosphate. ATP + D-Glucose <=> ADP + D-Glucose 6-phosphate (R00299, EC 2.7.1.2). Catalysed by glucokinase: FIU01_05685.

Modules complete in this genome
- dTDP-L-Rha biosynthesis, Glc-1P => dTDP-L-Rha (M00793)
